Organism: Solanum tuberosum
Source: MapMan bin assignment (PLAZA 5.0)

Primary active (166):
LOC102578847 LOC102578873 LOC102579479 LOC102579805 LOC102580241 LOC102580487 LOC102580561 LOC102580570 LOC102580615 LOC102580749 LOC102581373 LOC102582700 LOC102582778 LOC102583477 LOC102584018 LOC102584048 LOC102585402 LOC102585442 LOC102585621 LOC102585673 LOC102585699 LOC102585887 LOC102586029 LOC102586259 LOC102586455
LOC102586497 LOC102587157 LOC102587442 LOC102587948 LOC102587951 LOC102587959 LOC102588223 LOC102588270 LOC102588391 LOC102589135 LOC102589419 LOC102589437 LOC102589496 LOC102589825 LOC102589917 LOC102590403 LOC102590445 LOC102590645 LOC102591136 LOC102591413 LOC102591680 LOC102591943 LOC102591952 LOC102592097 LOC102592374
LOC102592386 LOC102593677 LOC102593711 LOC102593980 LOC102594319 LOC102594457 LOC102595270 LOC102595609 LOC102595807 LOC102595886 LOC102595993 LOC102596194 LOC102596308 LOC102596534 LOC102598004 LOC102598518 LOC102598552 LOC102598584 LOC102598784 LOC102598805 LOC102598831 LOC102598844 LOC102598854 LOC102599377 LOC102600043
LOC102600298 LOC102600416 LOC102600478 LOC102600536 LOC102600699 LOC102600750 LOC102600853 LOC102601060 LOC102601115 LOC102601253 LOC102601398 LOC102601902 LOC102602360 LOC102602720 LOC102602737 LOC102602884 LOC102602933 LOC102603262 LOC102603356 LOC102603935 LOC102604373 LOC102604491 LOC102604946 LOC102605714 LOC102605925
LOC102606458 LOC107058119 PDR1 PDR2 PGSC0003DMG400001425 PGSC0003DMG400004422 PGSC0003DMG400005483 PGSC0003DMG400006594 PGSC0003DMG400007294 PGSC0003DMG400007318 PGSC0003DMG400007340 PGSC0003DMG400007351 PGSC0003DMG400007352 PGSC0003DMG400007353 PGSC0003DMG400007399 PGSC0003DMG400007412 PGSC0003DMG400007564 PGSC0003DMG400010917 PGSC0003DMG400011612 PGSC0003DMG400012167 PGSC0003DMG400012347 PGSC0003DMG400012348 PGSC0003DMG400014128 PGSC0003DMG400015343 PGSC0003DMG400016797
PGSC0003DMG400017432 PGSC0003DMG400017456 PGSC0003DMG400018249 PGSC0003DMG400018795 PGSC0003DMG400019165 PGSC0003DMG400019295 PGSC0003DMG400019478 PGSC0003DMG400020875 PGSC0003DMG400021343 PGSC0003DMG400021421 PGSC0003DMG400021922 PGSC0003DMG400022905 PGSC0003DMG400023388 PGSC0003DMG400023414 PGSC0003DMG400024456 PGSC0003DMG400025085 PGSC0003DMG400026543 PGSC0003DMG400026971 PGSC0003DMG400027026 PGSC0003DMG400028549 PGSC0003DMG400028893 PGSC0003DMG400029157 PGSC0003DMG400031222 PGSC0003DMG400031396 PGSC0003DMG400038907
PGSC0003DMG400040310 PGSC0003DMG400043507 PGSC0003DMG400043830 PGSC0003DMG400045654 PGSC0003DMG400046353 PGSC0003DMG400047273 PGSC0003DMG401002262 PGSC0003DMG401009662 PGSC0003DMG401013112 PGSC0003DMG402002262 PGSC0003DMG402004392 PGSC0003DMG402011206 PGSC0003DMG402013112 PHA1 PHA2 PMDR1

Carrier-mediated (869):
LOC102583471 LOC102587302 LOC102591015 PGSC0003DMG400024106 PGSC0003DMG402021988 LOC102589394 PGSC0003DMG400004816 LOC102602965 LOC102592376 LOC102597260 LOC102593188 LOC102602444 PGSC0003DMG400025388 PGSC0003DMG400022107 LOC102586669 LOC102581031 PGSC0003DMG400030304 LOC102593514 PGSC0003DMG400018016 LOC102579897 LOC102602073 LOC102588196 LOC102586600 LOC102603783 PGSC0003DMG400000210
LOC102586301 PGSC0003DMG403002548 LOC102582684 LOC102590583 LOC102597666 LOC102592591 LOC102601189 PGSC0003DMG400004419 PGSC0003DMG400011538 LOC102591846 LOC102592597 PGSC0003DMG400014998 LOC102598585 LOC102589686 PGSC0003DMG400025610 PGSC0003DMG400029398 LOC102605820 LOC102589439 LOC102588586 PGSC0003DMG401007235 PGSC0003DMG400004287 LOC107061507 LOC102595916 PGSC0003DMG400007512 LOC102592173
PGSC0003DMG400017620 PGSC0003DMG400013063 PGSC0003DMG400003839 LOC102602816 PGSC0003DMG400042574 LOC102587640 LOC107062265 LOC102581157 LOC102581281 PGSC0003DMG400009708 LOC107058612 PGSC0003DMG400007104 PGSC0003DMG400014935 LOC102600096 LOC102590731 LOC102592269 PGSC0003DMG400016683 LOC102590691 LOC102582530 LOC102603579 LOC102603484 LOC102600481 LOC102582538 LOC102580097 PGSC0003DMG400021155
PGSC0003DMG400015592 LOC102582759 PGSC0003DMG400036144 LOC102579915 LOC102589044 LOC102587304 PGSC0003DMG400016250 LOC102578180 LOC102588199 LOC102600670 LOC102581101 PGSC0003DMG400013403 LOC102587153 LOC102578566 PGSC0003DMG400001958 LOC102597767 LOC102602797 LOC102590760 LOC102594946 LOC102599762 LOC102603352 LOC102593396 LOC102601781 PGSC0003DMG400005071 LOC102602546
LOC102601634 LOC102582764 PGSC0003DMG400010289 LOC102603735 LOC102586177 LOC102580849 LOC102598734 LOC102604703 LOC102596079 LOC102582045 PGSC0003DMG400025180 LOC102581856 LOC102594902 LOC102583370 LOC102578453 LOC102591902 LOC102593768 LOC102581878 LOC102604949 PGSC0003DMG400025501 LOC102598088 LOC102580245 PGSC0003DMG400023655 LOC102603522 PGSC0003DMG400019269
PGSC0003DMG400010532 LOC102585522 LOC102592464 LOC102590503 PGSC0003DMG400026242 LOC102580122 LOC102602830 LOC102579861 PGSC0003DMG400034083 LOC102586097 LOC102597346 LOC102605994 LOC102600895 PGSC0003DMG400008427 LOC102595555 LOC102582859 PGSC0003DMG400027144 PGSC0003DMG401015590 LOC102591841 PGSC0003DMG400019859 LOC102589621 LOC102593891 LOC102593732 PGSC0003DMG403011681 LOC102592834
LOC102591235 LOC102583153 LOC102581952 LOC102600280 LOC102593673 LOC102592876 PGSC0003DMG400003879 LOC102602998 LOC102584554 PGSC0003DMG402006401 PGSC0003DMG400003986 LOC102597220 LOC102605789 PGSC0003DMG400011226 LOC102597218 LOC102591065 PGSC0003DMG400002963 PGSC0003DMG400045507 PGSC0003DMG401003112 LOC102584518 PGSC0003DMG400014473 LOC102582799 PGSC0003DMG400033068 LOC102600447 LOC102585329
PGSC0003DMG400020980 LOC102585305 LOC102596833 PGSC0003DMG400018015 LOC102596607 LOC102601139 PGSC0003DMG400017689 LOC102581367 LOC102601683 LOC102581313 LOC102578833 sweet5 PGSC0003DMG400010373 LOC102589129 LOC102603614 LOC102593859 PGSC0003DMG400047053 LOC102584687 LOC102583059 LOC102599999 LOC102583124 PGSC0003DMG400012680 LOC102595480 LOC102582350 PGSC0003DMG400002054
PGSC0003DMG400010290 LOC102596912 PGSC0003DMG400004430 LOC102603813 LOC102583191 LOC107060138 LOC102603916 LOC102597466 LOC102593131 LOC102581293 LOC102579474 LOC102579079 PGSC0003DMG400029084 LOC102584997 LOC102589794 PGSC0003DMG400001845 LOC102599400 PGSC0003DMG400037262 LOC102604358 LOC102593867 PGSC0003DMG400019788 LOC102603377 LOC102597915 LOC102594255 LOC102601556
LOC102597118 LOC102584176 PGSC0003DMG400025156 PGSC0003DMG402004944 PGSC0003DMG400003798 LOC102597772 LOC102580842 LOC102601748 PGSC0003DMG400007588 PGSC0003DMG400014449 PGSC0003DMG400018118 LOC102596317 LOC102600215 LOC102585108 PGSC0003DMG400018629 PGSC0003DMG400024493 LOC102590071 LOC102580239 LOC102596576 LOC102600803 LOC102591679 LOC102594012 PGSC0003DMG402011998 LOC102585562 PGSC0003DMG400010611
LOC102594262 PGSC0003DMG400013648 LOC102590344 LOC102592395 LOC102587756 LOC102605258 LOC102605747 LOC102593213 LOC102604223 LOC102584909 LOC102589902 LOC102592169 LOC102581213 LOC102599294 LOC102589368 AAP2 PGSC0003DMG400020514 LOC102592397 LOC102592938 LOC102584553 LOC102586376 PGSC0003DMG400027509 PGSC0003DMG400001629 LOC102604818 PGSC0003DMG400004335
LOC102601006 LOC102579854 PGSC0003DMG400005845 PGSC0003DMG400001779 LOC102602269 LOC102583266 LOC102582321 PGSC0003DMG400001474 PGSC0003DMG400017751 LOC102588636 PGSC0003DMG400019458 LOC102581109 LOC102588587 PGSC0003DMG402028565 PGSC0003DMG400017883 LOC102600161 LOC102601090 LOC102599989 LOC102604774 LOC102590537 LOC102584729 LOC102605062 LOC102583334 LOC102587628 LOC102579499
LOC102580484 LOC102581955 LOC102598596 PGSC0003DMG400017750 PGSC0003DMG400020318 PGSC0003DMG400004474 LOC102580295 LOC102591287 LOC102585100 PGSC0003DMG400006606 LOC102583861 LOC102599421 LOC102588816 LOC102588577 PGSC0003DMG401022350 LOC102580634 PGSC0003DMG400000553 LOC102594576 LOC102590003 PGSC0003DMG400007508 LOC102599534 LOC102602690 LOC102585249 PGSC0003DMG400010343 LOC102603571
PGSC0003DMG400003173 PGSC0003DMG400035636 LOC102598714 PGSC0003DMG400021260 LOC102600872 PGSC0003DMG400013649 PGSC0003DMG400006797 LOC102578446 PGSC0003DMG400028546 LOC102605214 LOC102596700 LOC102579490 LOC102598131 LOC102605796 LOC102600975 LOC102598354 LOC102581189 PGSC0003DMG400006066 PGSC0003DMG400013819 PGSC0003DMG400029254 PGSC0003DMG400020962 LOC102580418 LOC102593036 PGSC0003DMG400011223 LOC102580650
LOC102604995 PGSC0003DMG400014523 PGSC0003DMG400021023 LOC102591218 LOC102596751 LOC102579781 LOC102579771 PGSC0003DMG400002752 PGSC0003DMG400018120 LOC102578523 PGSC0003DMG400021827 LOC102588304 LOC102578486 LOC102589816 LOC102602398 PGSC0003DMG400019100 LOC102591089 PGSC0003DMG400004254 PGSC0003DMG400002354 LOC102578842 LOC102579572 PGSC0003DMG400029769 PGSC0003DMG400007792 LOC102596983 PGSC0003DMG401005606
PGSC0003DMG400015470 PGSC0003DMG400034710 LOC102585841 LOC102590195 LOC102599020 LOC102599833 LOC102578383 LOC102590802 LOC102596266 PGSC0003DMG401011387 LOC102589933 PGSC0003DMG400007088 LOC102579058 LOC102581754 LOC102590867 LOC102580089 PGSC0003DMG400001883 LOC102580357 LOC102586886 LOC102594972 PGSC0003DMG400013596 PGSC0003DMG400000003 LOC102598080 LOC102599668 LOC102594041
LOC102587852 LOC102589570 LOC102591513 LOC102592318 LOC102593035 LOC102586903 LOC102604622 PGSC0003DMG400027216 LOC102589171 PGSC0003DMG402015541 PGSC0003DMG400006341 PGSC0003DMG400018616 LOC102602583 PGSC0003DMG400023180 LOC102579591 LOC102601666 PGSC0003DMG402024163 LOC102606337 LOC102589739 PGSC0003DMG400006865 PGSC0003DMG400024409 LOC102582929 LOC107061413 PGSC0003DMG400010369 LOC102598479
LOC102578357 LOC102605525 LOC102595991 LOC102579559 LOC102602682 PGSC0003DMG400011747 PGSC0003DMG400021614 LOC102589340 LOC102592723 LOC102605068 LOC102591465 LOC102604508 LOC102589030 LOC102596411 LOC102594122 PGSC0003DMG400000570 LOC102599682 LOC102580762 LOC102602825 PGSC0003DMG402025043 LOC102583671 LOC102603731 PGSC0003DMG400007510 LOC102594749 PGSC0003DMG400011035
PGSC0003DMG400009656 PGSC0003DMG402030725 PGSC0003DMG400001412 LOC102596564 LOC102585372 LOC102585828 PGSC0003DMG401024163 LOC102590211 PGSC0003DMG402001132 LOC102604804 PT1 PGSC0003DMG400006285 LOC102586625 PGSC0003DMG400011320 LOC102590357 PGSC0003DMG401008964 LOC102587876 LOC102592233 PGSC0003DMG400027817 LOC102593991 PGSC0003DMG400024391 PGSC0003DMG400007576 LOC102579205 PGSC0003DMG401024352 PGSC0003DMG400024142
LOC102603214 PGSC0003DMG400035252 PGSC0003DMG400001909 LOC102605555 PGSC0003DMG401021988 LOC102602880 LOC102598675 LOC102589089 LOC102583064 LOC102578528 PGSC0003DMG402015590 LOC102596883 LOC102588198 PGSC0003DMG400010669 LOC102601790 LOC102599205 PGSC0003DMG400022966 LOC102589808 PGSC0003DMG402027214 LOC102604665 LOC102579455 LOC102585813 LOC102594668 LOC102586372 LOC102584588
LOC102593689 PGSC0003DMG400015503 LOC102595631 PGSC0003DMG401000790 PGSC0003DMG402000527 LOC102593952 LOC102594079 LOC102597463 PHT2;1 LOC102599367 LOC102602443 PGSC0003DMG400014474 LOC102582937 LOC102604458 LOC102597154 LOC102579660 LOC102604984 LOC102592977 PGSC0003DMG400027634 LOC107061243 LOC102587808 LOC102599356 LOC102579409 PGSC0003DMG400027255 LOC102599564
PGSC0003DMG400001430 PGSC0003DMG400023958 PGSC0003DMG400017503 LOC102602074 LOC102581903 PGSC0003DMG400000862 LOC102581932 PGSC0003DMG400020782 PGSC0003DMG400031738 LOC102600643 LOC102599781 LOC102604342 PGSC0003DMG400045068 PGSC0003DMG400015614 LOC102597866 LOC102603417 PGSC0003DMG400032801 LOC102590918 PGSC0003DMG400013465 PGSC0003DMG400042635 LOC102584761 PGSC0003DMG400043204 LOC102589618 PGSC0003DMG400026215 LOC102598101
LOC102589095 LOC102586526 PGSC0003DMG400004134 PGSC0003DMG400022222 PGSC0003DMG400013740 LOC102592002 LOC102594533 LOC102583640 PGSC0003DMG401015471 LOC102579564 LOC102596907 PGSC0003DMG400030198 LOC102593189 PGSC0003DMG400021793 LOC102599888 LOC102593041 LOC102598926 LOC102582143 LOC102587299 LOC102583207 LOC102596218 PGSC0003DMG400029418 LOC102595491 LOC102579816 LOC102601548
PGSC0003DMG400015764 LOC102586091 LOC102587029 LOC102583219 PGSC0003DMG400015591 LOC102582718 PGSC0003DMG401003297 LOC102588077 LOC102585614 LOC102599419 PGSC0003DMG400011691 PGSC0003DMG400040327 LOC102578857 LOC102585090 PGSC0003DMG400030263 PGSC0003DMG400013109 LOC102584792 PGSC0003DMG400036598 LOC102579133 LOC102579882 LOC102589494 PGSC0003DMG402000790 LOC102606363 LOC102597538 LOC102578593
LOC102589907 LOC102591835 LOC102600655 LOC102582150 LOC102579621 PGSC0003DMG400003795 LOC102594665 LOC102579303 LOC102598440 PGSC0003DMG402007615 LOC102590547 LOC102603470 LOC102601478 LOC102602820 LOC102600477 LOC102603984 LOC102595253 PGSC0003DMG400029074 LOC102586698 LOC102588995 LOC102580280 PGSC0003DMG400025961 PGSC0003DMG400030740 PGSC0003DMG400015381 PGSC0003DMG400012297
LOC102581811 PGSC0003DMG400015198 PGSC0003DMG400028031 LOC102605671 PGSC0003DMG400010288 LOC102586333 PGSC0003DMG400030631 LOC102591971 LOC102600810 LOC102583073 PGSC0003DMG400030755 LOC102597205 LOC102587694 LOC102601847 LOC102584861 PGSC0003DMG400014664 LOC102581584 PGSC0003DMG400004749 LOC102587527 LOC102595081 PGSC0003DMG400025127 LOC102599824 LOC102578887 LOC102605558 LOC102579529
LOC102604516 LOC102579786 PGSC0003DMG400021826 LOC102599149 LOC102584892 PGSC0003DMG400013384 PGSC0003DMG400003966 LOC102601737 LOC102600144 LOC102604329 LOC102588269 LOC102593174 PGSC0003DMG400005832 LOC102597724 PGSC0003DMG400000303 PGSC0003DMG400034953 PGSC0003DMG400030686 PGSC0003DMG400034298 LOC102599675 LOC102601768 PGSC0003DMG400017543 PGSC0003DMG400015762 LOC102583683 PGSC0003DMG400021623 LOC102589472
LOC102584440 LOC102577500 PGSC0003DMG400033097 LOC102601678 PGSC0003DMG400015542 LOC102598158 LOC102597950 PGSC0003DMG400041751 PGSC0003DMG402004120 LOC102585453 LOC102602842 LOC102597636 PGSC0003DMG400014117 LOC102590236 LOC102604781 PGSC0003DMG402016307 PGSC0003DMG400028825 PGSC0003DMG400017798 LOC102577730 LOC102578808 PGSC0003DMG400024762 LOC102604607 LOC102583226 LOC102592224 PGSC0003DMG400018246
LOC102592567 PGSC0003DMG400015765 LOC102587137 PGSC0003DMG400013962 PGSC0003DMG400012498 PGSC0003DMG400017565 LOC102581449 LOC102605744 PGSC0003DMG400009705 PGSC0003DMG400015803 LOC102596643 PGSC0003DMG400029183 LOC102606346 LOC102580589 PGSC0003DMG401025043 LOC102588602 LOC102579272 LOC102590197 LOC102588079 PGSC0003DMG400013385 LOC102592436 LOC102578204 LOC102582032 LOC102596004 LOC102593132
PGSC0003DMG401027214 LOC102593088 LOC102603309 PGSC0003DMG400027479 LOC102592022 LOC102606151 PGSC0003DMG400024818 LOC102590122 PGSC0003DMG400002124 PGSC0003DMG401011998 LOC102596930 LOC102596988 PGSC0003DMG400021025 LOC102591810 LOC102591948 LOC102600367 LOC102579354 PGSC0003DMG400019675 PGSC0003DMG400029089 LOC102602726 LOC102598702 LOC102586662 LOC102583581 LOC102581365 LOC102588368
LOC102593025 LOC102586618 LOC102598590 LOC102596034 LOC102596730 LOC102592666 PGSC0003DMG400004133 LOC102593022 LOC102605639 LOC102603160 LOC102597647 PGSC0003DMG400014975 LOC102587082 LOC102595468 PGSC0003DMG401024817 LOC102606365 LOC102584444 LOC102597245 LOC102605465 LOC102604250 PGSC0003DMG400035595 PGSC0003DMG400000001 LOC107058477 PGSC0003DMG400012132 LOC102579513
LOC102595577 LOC102605368 UCP PGSC0003DMG400040509 LOC102590159 LOC102600900 LOC102587875 LOC102579163 LOC102584881 LOC102584976 LOC102580698 PGSC0003DMG400012371 PGSC0003DMG401004120 LOC102600931 LOC102590337 LOC102588825 LOC102582376 LOC102594237 LOC102598682 LOC102597051 PGSC0003DMG400017473 LOC102602058 LOC102596302 LOC102579032 LOC102585770
LOC102598884 LOC102584426 LOC102588716 LOC102597336 LOC102593761 LOC102592875 LOC102579662 LOC102593341 PGSC0003DMG400029867 PGSC0003DMG401028565 LOC102585444 PGSC0003DMG400027465 PGSC0003DMG400029960 PGSC0003DMG400013404 LOC102598780 LOC102603215 LOC102606368 LOC102587926 LOC102590022 PGSC0003DMG400006608 PGSC0003DMG400009468 LOC102600613 LOC102597435 LOC102592810 LOC102585086
LOC102597524 LOC102586808 PGSC0003DMG400013811 LOC102596943 LOC102600256 LOC102583649 PGSC0003DMG400004118 LOC102599542 LOC102581734 PGSC0003DMG400006744 PGSC0003DMG400007617 PGSC0003DMG400010880 LOC102595306 LOC102583997 LOC102593532 LOC102602748 LOC102592218 LOC102589479 LOC102592960 LOC102597855 LOC107063247 LOC102603154 LOC102598043 LOC102605678 LOC102592247
PGSC0003DMG400030905 LOC102601019 LOC102581765 LOC102585800 LOC102587334 PGSC0003DMG400038452 PGSC0003DMG400024286 LOC102594711 PGSC0003DMG400023591 LOC102602905 LOC102578471 PGSC0003DMG400006607 LOC102603908 PGSC0003DMG400027717 LOC102580573 PGSC0003DMG400037206 LOC102586608 LOC102591882 LOC102578334

Channels (173):
KST1, LOC102578704, LOC102579176, LOC102579345, LOC102579442, LOC102579778, LOC102579783, LOC102580163, LOC102580231, LOC102580387, LOC102580958, LOC102581221, LOC102581374, LOC102581897, LOC102581978, LOC102581997, LOC102582034, LOC102582125, LOC102582289, LOC102582312, LOC102582511, LOC102582557, LOC102583090, LOC102583824, LOC102583901,
LOC102584394, LOC102584523, LOC102584802, LOC102584934, LOC102585044, LOC102585804, LOC102585910, LOC102586034, LOC102586147, LOC102586339, LOC102586507, LOC102586859, LOC102586929, LOC102587060, LOC102587316, LOC102587350, LOC102587625, LOC102587816, LOC102587828, LOC102588130, LOC102588522, LOC102589206, LOC102589411, LOC102589464, LOC102589703,
LOC102589750, LOC102590290, LOC102590579, LOC102590601, LOC102590797, LOC102591600, LOC102591706, LOC102591890, LOC102591949, LOC102592202, LOC102593047, LOC102593437, LOC102593526, LOC102593589, LOC102593875, LOC102595037, LOC102595163, LOC102595690, LOC102595835, LOC102596028, LOC102596228, LOC102596465, LOC102596615, LOC102596712, LOC102596881,
LOC102597376, LOC102597988, LOC102598096, LOC102599216, LOC102599491, LOC102599551, LOC102599698, LOC102599870, LOC102599908, LOC102600393, LOC102600681, LOC102601122, LOC102601143, LOC102601323, LOC102601534, LOC102601661, LOC102601755, LOC102601799, LOC102602102, LOC102602321, LOC102602512, LOC102602859, LOC102602870, LOC102603645, LOC102603869,
LOC102603906, LOC102603937, LOC102604234, LOC102604750, LOC102605486, LOC102605699, LOC102606129, LOC102606268, LOC102606277, LOC102606340, LOC107060826, LOC107060828, LOC107062627, PGSC0003DMG400000121, PGSC0003DMG400000217, PGSC0003DMG400000740, PGSC0003DMG400001066, PGSC0003DMG400001508, PGSC0003DMG400001640, PGSC0003DMG400003809, PGSC0003DMG400003860, PGSC0003DMG400004926, PGSC0003DMG400004980, PGSC0003DMG400005556, PGSC0003DMG400005803,
PGSC0003DMG400007968, PGSC0003DMG400007969, PGSC0003DMG400008078, PGSC0003DMG400008528, PGSC0003DMG400009185, PGSC0003DMG400009604, PGSC0003DMG400009914, PGSC0003DMG400010714, PGSC0003DMG400011086, PGSC0003DMG400011555, PGSC0003DMG400011875, PGSC0003DMG400014411, PGSC0003DMG400014663, PGSC0003DMG400017023, PGSC0003DMG400018342, PGSC0003DMG400018568, PGSC0003DMG400018823, PGSC0003DMG400019338, PGSC0003DMG400019625, PGSC0003DMG400021079, PGSC0003DMG400022523, PGSC0003DMG400022954, PGSC0003DMG400026522, PGSC0003DMG400026706, PGSC0003DMG400026718,
PGSC0003DMG400028146, PGSC0003DMG400028316, PGSC0003DMG400029083, PGSC0003DMG400029176, PGSC0003DMG400029245, PGSC0003DMG400031714, PGSC0003DMG400034609, PGSC0003DMG400035191, PGSC0003DMG400039398, PGSC0003DMG400040591, PGSC0003DMG400042351, PGSC0003DMG401000463, PGSC0003DMG401015074, PGSC0003DMG401016434, PGSC0003DMG401020908, PGSC0003DMG401026519, PGSC0003DMG402009161, PGSC0003DMG402013710, PGSC0003DMG402020908, PGSC0003DMG402027676, SKT2, SKT3, XIP1-1-BETA

Porins (15):
- LOC102595398 (outer envelope pore protein 24A, chloroplastic-like)
- pom30
- LOC102584345 (outer envelope pore protein 24A, chloroplastic)
- LOC107062962 (uncharacterized LOC107062962)
- LOC102603136 (mitochondrial outer membrane protein porin of 36 kDa-like)
- PGSC0003DMG400012687
- LOC102577832 (mitochondrial outer membrane protein porin of 34 kDa-like)
- LOC102596232 (mitochondrial outer membrane protein porin 2)
- LOC102583846 (mitochondrial outer membrane protein porin of 36 kDa-like)
- LOC102580103 (mitochondrial outer membrane protein porin of 34 kDa-like)
- LOC102582138 (UPF0548 protein At2g17695-like)
- LOC102579264 (outer envelope pore protein 21B, chloroplastic-like)
- LOC102604678 (uncharacterized LOC102604678)
- LOC102595892 (uncharacterized LOC102595892)
- LOC102590905 (outer envelope pore protein 37, chloroplastic)

MapMan bin: Solute transport
Identifier: 24
Child terms with annotated genes: Solute transport > primary active transport (166); Solute transport > carrier-mediated transport (869); Solute transport > channels (173); Solute transport > porins (15)
